Coenzyme metabolism > prenylquinone biosynthesis > ubiquinone biosynthesis > hydroxylase (COQ6)
Solanum tuberosum, MapMan bin assignment (PLAZA 5.0)

Identifier: 7.8.3.4
Parent bin: Coenzyme metabolism > prenylquinone biosynthesis > ubiquinone biosynthesis

Genes assigned to this bin (1):
- COQ6
